GDP-L-fucose biosynthesis via de novo pathway in Edaphobacter modestus

Class: Nucleotide-sugar biosynthesis. Proteins placed by automatic annotation (unreviewed entries).

Sub-pathway: GDP-L-fucose from GDP-alpha-D-mannose
Step 2 of 2: GDP-L-fucose synthase (EC 1.1.1.271). Genes: fcl (BDD14_1124, A0A4Q7YS03)
  GDP-beta-L-fucose + NADP(+) = GDP-4-dehydro-alpha-D-rhamnose + NADPH + H(+) [RHEA:18885]
